Lysine biosynthesis in Flavobacterium johnsoniae UW101 ATCC 17061

Genome GCF_000016645.1 (Bacteroidota); 12 of 12 orthologous groups present.

- MetL1, Aspartate kinase (COG0527; EC 2.7.2.4): FJOH_RS02825 (WP_012022626.1, 419 aa), FJOH_RS07765 (WP_012023572.1, 804 aa), FJOH_RS13360 (WP_012024641.1, 815 aa)
- Asd, Aspartate-semialdehyde dehydrogenase (COG0136; EC 1.2.1.11): FJOH_RS06855 (WP_012023400.1, 329 aa)
- DapA, 4-hydroxy-tetrahydrodipicolinate synthase (COG0329; EC 4.3.3.7): FJOH_RS17950 (WP_012025453.1, 293 aa)
- DapB, 4-hydroxy-tetrahydrodipicolinate reductase (COG0289; EC 1.17.1.8): FJOH_RS01110 (WP_012022313.1, 233 aa), FJOH_RS17240 (WP_012025312.1, 249 aa)
- DapD, Tetrahydrodipicolinate N-succinyltransferase (COG2171; EC 2.3.1.117): FJOH_RS13095 (WP_012024590.1, 271 aa)
- AbgB, N-acetyldiaminopimelate deacetylase (COG1473; EC 3.5.1.47): FJOH_RS23770 (WP_012026568.1, 427 aa)
- DapF, Diaminopimelate epimerase (COG0253; EC 5.1.1.7): FJOH_RS00100 (WP_011921538.1, 260 aa)
- LysA, Diaminopimelate decarboxylase (COG0019; EC 4.1.1.20): FJOH_RS11260 (WP_012024226.1, 407 aa)
- ARO8, 2-aminoadipate aminotransferase (COG1167; EC 2.6.1.39): FJOH_RS00800 (WP_012022255.1, 472 aa), FJOH_RS17580 (WP_012025379.1, 473 aa), FJOH_RS21390 (WP_012026112.1, 470 aa), FJOH_RS24900 (WP_012026787.1, 496 aa)
- LysX, LysW-2-aminoadipate ligase (COG0189; EC 6.3.2.43): FJOH_RS13395 (WP_012024648.1, 455 aa)
- Lys2b, 2-aminoadipate reductase (COG3320; EC 1.2.1.31): FJOH_RS10890 (WP_012024162.1, 1406 aa)
- Saccharopine reductase, EC 1.5.1.10 (COG1748): FJOH_RS07090 (WP_012023444.1, 454 aa)
